RNA polymerase - Caldisphaera lagunensis
KEGG pathway clg03020
Organism: Caldisphaera lagunensis (Prokaryotes > Archaea > Thermoproteota > Caldisphaera)
Genes are placed on KEGG's reference pathway by orthology. The organism may not use every step.
Class: Genetic Information Processing > Transcription

Genes:
* Calag_1499: DNA-directed RNA polymerase subunit B [K13798; EC 2.7.7.6]
* Calag_1500: DNA-directed RNA polymerase subunit A'' [K03041; EC 2.7.7.6]
* Calag_1501: DNA-directed RNA polymerase, subunit A'''' [K03042; EC 2.7.7.6]
* Calag_0551: DNA-directed RNA polymerase, alpha subunit/40 kD subunit [K03047; EC 2.7.7.6]
* Calag_1159: DNA-directed RNA polymerase, subunit L [K03056; EC 2.7.7.6]
* Calag_0485: DNA-directed RNA polymerase subunit E' [K03049; EC 2.7.7.6]
* Calag_0362: hypothetical protein [K03052; EC 2.7.7.6]
* Calag_1498: DNA-directed RNA polymerase, subunit H, RpoH/RPB5 [K03053; EC 2.7.7.6]
* Calag_1214: DNA-directed RNA polymerase, subunit K/omega [K03055; EC 2.7.7.6]
* Calag_0555: DNA-directed RNA polymerase, subunit N (RpoN/RPB10) [K03058; EC 2.7.7.6]
* Calag_1117: DNA-directed RNA polymerase, subunit RPC10 (contains C4-type Zn-finger) [K03059; EC 2.7.7.6]
